Organism: Bifidobacterium choloepi. Proteins placed by automatic annotation (unreviewed entries).

Sub-pathway: L-homoserine from L-aspartate
Step 1 of 3: aspartate kinase (EC 2.7.2.4). Genes: F6S87_04280 (A0A6I5N7K6), F6S87_04285 (A0A6I5NM69)
  L-aspartate + ATP = 4-phospho-L-aspartate + ADP [RHEA:23776]
Step 2 of 3: aspartate-semialdehyde dehydrogenase (EC 1.2.1.11). Genes: asd (F6S87_04275, A0A6I5NBG2)
  L-aspartate 4-semialdehyde + phosphate + NADP(+) = 4-phospho-L-aspartate + NADPH + H(+) [RHEA:24284]
Step 3 of 3: homoserine dehydrogenase (EC 1.1.1.3). Genes: F6S87_07610 (A0A6I5ND38)
  L-homoserine + NAD(+) = L-aspartate 4-semialdehyde + NADH + H(+) [RHEA:15757]
  L-homoserine + NADP(+) = L-aspartate 4-semialdehyde + NADPH + H(+) [RHEA:15761]

Sub-pathway: L-methionine from L-homocysteine (MetE route)
Step 1 of 1: 5-methyltetrahydropteroyltriglutamate--homocysteine S-methyltransferase (EC 2.1.1.14). Genes: metE (F6S87_00750, A0A6I5MX84)
  5-methyltetrahydropteroyltri-L-glutamate + L-homocysteine = tetrahydropteroyltri-L-glutamate + L-methionine [RHEA:21196]

Sub-pathway: O-acetyl-L-homoserine from L-homoserine
Step 1 of 1: homoserine O-acetyltransferase (EC 2.3.1.31). Genes: metAA (F6S87_06870, A0A6I5N1G3)
  L-homoserine + acetyl-CoA = O-acetyl-L-homoserine + CoA [RHEA:13701]

Pathway: L-methionine biosynthesis via de novo pathway (amino-acid biosynthesis) in Bifidobacterium choloepi.
